16bestgem Dictyota dichotoma MALE: chorismate biosynthesis from 3-dehydroquinate
Organism: Dictyota dichotoma
5 reactions and 6 genes.

1. 3-Dehydroquinate hydro-lyase
   3-dehydroquinate <-> H2O + 3-dehydroshikimate  (cytosol)
   Genes: (D_dichotoma_M_contig984_20493_1) or (D_dichotoma_M_contig234_7938_1)

2. Shikimate:NADP+ 5-oxidoreductase
   H+ + 3-dehydroshikimate + NADPH -> shikimate + NADP+  (cytosol)
   Genes: D_dichotoma_M_contig234_7938_1

3. ATP:shikimate 3-phosphotransferase
   shikimate + ATP -> H+ + shikimate 3-phosphate + ADP  (cytosol)
   Genes: (D_dichotoma_M_contig234_7938_1) or (D_dichotoma_M_contig167_4626_1)

4. Phosphoenolpyruvate:3-phosphoshikimate
   shikimate 3-phosphate + phosphoenolpyruvate <-> phosphate + 5-enolpyruvoyl-shikimate 3-phosphate  (cytosol)
   Genes: (D_dichotoma_M_contig619_17078_1) or (D_dichotoma_M_contig234_7938_1)

5. 5-O-(1-Carboxyvinyl)-3-phosphoshikimate phosphate-lyase
   5-enolpyruvoyl-shikimate 3-phosphate -> chorismate + phosphate  (cytosol)
   Genes: (D_dichotoma_M_contig316_10927_1) or (D_dichotoma_M_contig1443_3248_1)